Organism: Chenopodium quinoa
Source: MapMan bin assignment (MapMan store resource 546)

Genes assigned to this bin (3):
- aur62043037-ra
- aur62002340-ra
- aur62013902-ra

MapMan bin: Phytohormone action > signalling peptides > NCRP (non-cysteine-rich-peptide) category > PIP/PIPL-peptide activity > PIP/PIPL-precursor polypeptide
Identifier: 11.10.1.1.1
Parent bin: Phytohormone action > signalling peptides > NCRP (non-cysteine-rich-peptide) category > PIP/PIPL-peptide activity
